Tetrahydrofolate biosynthesis in Quisquiliibacterium transsilvanicum

Class: Cofactor biosynthesis. Proteins placed by automatic annotation (unreviewed entries).

Sub-pathway: 7,8-dihydrofolate from 2-amino-4-hydroxy-6-hydroxymethyl-7,8-dihydropteridine diphosphate and 4-aminobenzoate
Step 1 of 2: dihydropteroate synthase (EC 2.5.1.15). Genes: HNQ70_002400 (A0A7W8HHZ2)
  (7,8-dihydropterin-6-yl)methyl diphosphate + 4-aminobenzoate = 7,8-dihydropteroate + diphosphate [RHEA:19949]
Step 2 of 2: tetrahydrofolate synthase (EC 6.3.2.17); dihydrofolate synthase (EC 6.3.2.12). Genes: HNQ70_001281 (A0A7W8HFR2)
  (6S)-5,6,7,8-tetrahydrofolyl-(gamma-L-Glu)(n) + L-glutamate + ATP = (6S)-5,6,7,8-tetrahydrofolyl-(gamma-L-Glu)(n+1) + ADP + phosphate + H(+) [RHEA:10580]
  7,8-dihydropteroate + L-glutamate + ATP = 7,8-dihydrofolate + ADP + phosphate + H(+) [RHEA:23584]
  (6R)-5,10-methylenetetrahydrofolyl-(gamma-L-Glu)(n) + L-glutamate + ATP = (6R)-5,10-methylenetetrahydrofolyl-(gamma-L-Glu)(n+1) + ADP + phosphate + H(+) [RHEA:51912]
  10-formyltetrahydrofolyl-(gamma-L-Glu)(n) + L-glutamate + ATP = 10-formyltetrahydrofolyl-(gamma-L-Glu)(n+1) + ADP + phosphate + H(+) [RHEA:51904]

Sub-pathway: 5,6,7,8-tetrahydrofolate from 7,8-dihydrofolate
Step 1 of 1: dihydrofolate reductase (EC 1.5.1.3). Genes: HNQ70_003855 (A0A7W8MAD1)
  (6S)-5,6,7,8-tetrahydrofolate + NADP(+) = 7,8-dihydrofolate + NADPH + H(+) [RHEA:15009]

Not placed at a step:
Other members. Genes: HNQ70_001465 (A0A7W8HHQ6)
